# Folate biosynthesis - Pseudomonas sichuanensis
KEGG pathway psih00790
Organism: Pseudomonas sichuanensis (Prokaryotes > Bacteria > other Gammaproteobacteria > Pseudomonas)
Genes are placed on KEGG's reference pathway by orthology. The organism may not use every step.
Class: Metabolism > Metabolism of cofactors and vitamins

PreQ1 biosynthesis, GTP => 7-Aminomethyl-7-deazaguanine (module M00988, complete in this genome)
1. GTP => Formamidopyrimidine nucleoside triphosphate. GTP + H2O <=> Formamidopyrimidine nucleoside triphosphate (R00428, EC 3.5.4.16). Catalysed by GTP cyclohydrolase IA: folE (LOY51_07565); GTP cyclohydrolase IB: folE2 (LOY51_26725).
2. Formamidopyrimidine nucleoside triphosphate => 2,5-Diaminopyrimidine nucleoside triphosphate. Formamidopyrimidine nucleoside triphosphate + H2O <=> 2,5-Diaminopyrimidine nucleoside triphosphate + Formate (R05046, EC 3.5.4.16). Catalysed by GTP cyclohydrolase IA: folE; GTP cyclohydrolase IB: folE2.
3. 2,5-Diaminopyrimidine nucleoside triphosphate <=> 2,5-Diamino-6-(5'-triphosphoryl-3',4'-trihydroxy-2'-oxopentyl)-amino-4-oxopyrimidine (R05048, EC 3.5.4.16). Catalysed by GTP cyclohydrolase IA: folE; GTP cyclohydrolase IB: folE2.
4. 2,5-Diamino-6-(5'-triphosphoryl-3',4'-trihydroxy-2'-oxopentyl)-amino-4-oxopyrimidine => 7,8-Dihydroneopterin 3'-triphosphate. 7,8-Dihydroneopterin 3'-triphosphate + H2O <=> 2,5-Diamino-6-(5'-triphosphoryl-3',4'-trihydroxy-2'-oxopentyl)-amino-4-oxopyrimidine (R04639, EC 3.5.4.16). Catalysed by GTP cyclohydrolase IA: folE; GTP cyclohydrolase IB: folE2.
5. 7,8-Dihydroneopterin 3'-triphosphate => 6-Carboxy-5,6,7,8-tetrahydropterin. 7,8-Dihydroneopterin 3'-triphosphate + H2O <=> 6-Carboxy-5,6,7,8-tetrahydropterin + Acetaldehyde + Triphosphate (R09959, EC 4.1.2.50). Catalysed by 6-pyruvoyltetrahydropterin/6-carboxytetrahydropterin synthase: queD (LOY51_10005).
6. 6-Carboxy-5,6,7,8-tetrahydropterin => 7-Carboxy-7-carbaguanine. 6-Carboxy-5,6,7,8-tetrahydropterin <=> 7-Carboxy-7-carbaguanine + Ammonia (R10002, EC 4.3.99.3). Catalysed by 7-carboxy-7-deazaguanine synthase: queE (LOY51_20430).
7. 7-Carboxy-7-carbaguanine => 7-Cyano-7-carbaguanine. 2 ATP + Ammonia + 7-Carboxy-7-carbaguanine <=> 2 AMP + 2 Diphosphate + 7-Cyano-7-carbaguanine (R09978, EC 6.3.4.20). Catalysed by 7-cyano-7-deazaguanine synthase: queC (LOY51_20425).
8. 7-Cyano-7-carbaguanine => 7-Aminomethyl-7-carbaguanine. 7-Aminomethyl-7-carbaguanine + 2 NADP+ <=> 7-Cyano-7-carbaguanine + 2 NADPH + 2 H+ (R07605, EC 1.7.1.13). Catalysed by 7-cyano-7-deazaguanine reductase: queF (LOY51_09130).

Molybdenum cofactor biosynthesis, GTP => molybdenum cofactor (module M00880, complete in this genome)
1. GTP => (8S)-3',8-Cyclo-7,8-dihydroguanosine 5'-triphosphate. GTP + S-Adenosyl-L-methionine + Reduced acceptor <=> (8S)-3',8-Cyclo-7,8-dihydroguanosine 5'-triphosphate + 5'-Deoxyadenosine + L-Methionine + Acceptor (R09394, EC 4.1.99.22). Catalysed by GTP 3',8-cyclase: moaA (LOY51_07050), LOY51_08060.
2. (8S)-3',8-Cyclo-7,8-dihydroguanosine 5'-triphosphate => Precursor Z. (8S)-3',8-Cyclo-7,8-dihydroguanosine 5'-triphosphate + H2O <=> Precursor Z + Diphosphate (R11372, EC 4.6.1.17). Catalysed by cyclic pyranopterin monophosphate synthase: moaC (LOY51_04725).
3. Precursor Z => Molybdopterin. Precursor Z + 2 Thiocarboxy-[sulfur-carrier protein] <=> Molybdopterin + 2 Sulfur-carrier protein (R09395, EC 2.8.1.12). Catalysed by molybdopterin synthase catalytic subunit: moaE (LOY51_04735).
4. Molybdopterin => Adenylated molybdopterin. ATP + Molybdopterin <=> Diphosphate + Adenylated molybdopterin (R09726, EC 2.7.7.75). Catalysed by molybdopterin adenylyltransferase: moaB (LOY51_08935), moaB (LOY51_20280).
5. Adenylated molybdopterin => Molybdoenzyme molybdenum cofactor. Adenylated molybdopterin + Molybdate <=> Molybdoenzyme molybdenum cofactor + AMP + H2O (R09735, EC 2.10.1.1). Catalysed by molybdopterin molybdotransferase: LOY51_08940.

Tetrahydrofolate biosynthesis, GTP => THF (module M00126, partly present)
1. GTP => Formamidopyrimidine nucleoside triphosphate. Reaction R00428 (folE, folE2), as in step 1 of module M00988.
2. Formamidopyrimidine nucleoside triphosphate => 2,5-Diaminopyrimidine nucleoside triphosphate. Reaction R05046 (folE, folE2), as in step 2 of module M00988.
3. 2,5-Diaminopyrimidine nucleoside triphosphate => 2,5-Diamino-6-(5'-triphosphoryl-3',4'-trihydroxy-2'-oxopentyl)-amino-4-oxopyrimidine. Reaction R05048 (folE, folE2), as in step 3 of module M00988.
4. 2,5-Diamino-6-(5'-triphosphoryl-3',4'-trihydroxy-2'-oxopentyl)-amino-4-oxopyrimidine => 7,8-Dihydroneopterin 3'-triphosphate. Reaction R04639 (folE, folE2), as in step 4 of module M00988.
5. 7,8-Dihydroneopterin 3'-triphosphate => Dihydroneopterin phosphate. Reaction R04638. No gene is listed for this step.
6. Dihydroneopterin phosphate => 7,8-Dihydroneopterin. Reaction R04621. No gene is listed for this step.
7. 7,8-Dihydroneopterin => 6-(Hydroxymethyl)-7,8-dihydropterin. 7,8-Dihydroneopterin <=> Glycolaldehyde + 6-(Hydroxymethyl)-7,8-dihydropterin (R03504, EC 4.1.2.25). Catalysed by 7,8-dihydroneopterin aldolase/epimerase/oxygenase: folB (LOY51_02220).
8. 6-(Hydroxymethyl)-7,8-dihydropterin => 6-Hydroxymethyl-7,8-dihydropterin diphosphate. ATP + 6-(Hydroxymethyl)-7,8-dihydropterin <=> AMP + 6-Hydroxymethyl-7,8-dihydropterin diphosphate (R03503, EC 2.7.6.3). Catalysed by 2-amino-4-hydroxy-6-hydroxymethyldihydropteridine diphosphokinase: folK (LOY51_02225), folK (LOY51_03910).
9. From the product of step 7: 6-(Hydroxymethyl)-7,8-dihydropterin => Dihydropteroate. 6-(Hydroxymethyl)-7,8-dihydropterin + 4-Aminobenzoate <=> Dihydropteroate + H2O (R03066, EC 2.5.1.15). Catalysed by dihydropteroate synthase: folP (LOY51_03800).
10. From the product of step 8: 6-Hydroxymethyl-7,8-dihydropterin diphosphate => Dihydropteroate. 6-Hydroxymethyl-7,8-dihydropterin diphosphate + 4-Aminobenzoate <=> Diphosphate + Dihydropteroate (R03067, EC 2.5.1.15). Catalysed by dihydropteroate synthase: folP.
11. Dihydropteroate => Dihydrofolate. ATP + Dihydropteroate + L-Glutamate <=> ADP + Orthophosphate + Dihydrofolate (R02237, EC 6.3.2.12, 6.3.2.17). Catalysed by dihydrofolate synthase / folylpolyglutamate synthase: folC (LOY51_08235).
12. Dihydrofolate <=> Tetrahydrofolate. Tetrahydrofolate + NAD+ <=> Dihydrofolate + NADH + H+ (R00936, EC 1.5.1.3). Catalysed by dihydrofolate reductase: LOY51_25645; dihydromonapterin reductase / dihydrofolate reductase: folM (LOY51_04420). Alternatively: Tetrahydrofolate + NADP+ <=> Dihydrofolate + NADPH + H+ (R00939, EC 1.5.1.3). Catalysed by dihydrofolate reductase: LOY51_25645; dihydromonapterin reductase / dihydrofolate reductase: folM.

Further reactions
  GTP => 2,5-Diamino-6-(5-phospho-D-ribosylamino)pyrimidin-4(3H)-one. GTP + 4 H2O <=> Formate + 2,5-Diamino-6-(5-phospho-D-ribosylamino)pyrimidin-4(3H)-one + 2 Orthophosphate (R00425, EC 3.5.4.25). Catalysed by GTP cyclohydrolase II: ribA (LOY51_03125); 3,4-dihydroxy 2-butanone 4-phosphate synthase / GTP cyclohydrolase II: ribB (LOY51_03095), LOY51_12110.
  7,8-Dihydroneopterin 3'-triphosphate => 6-Pyruvoyltetrahydropterin. 7,8-Dihydroneopterin 3'-triphosphate <=> 6-Pyruvoyltetrahydropterin + Triphosphate (R04286, EC 4.2.3.12). Catalysed by 6-pyruvoyltetrahydropterin/6-carboxytetrahydropterin synthase: queD.
  7,8-Dihydroneopterin => 7,8-Dihydroxanthopterin. 7,8-Dihydroneopterin + Oxygen <=> 7,8-Dihydroxanthopterin + Formate + Glycolaldehyde (R11037, EC 1.13.11.81). Catalysed by 7,8-dihydroneopterin aldolase/epimerase/oxygenase: folB.
  7,8-Dihydroneopterin <=> 7,8-Dihydromonapterin (R11073, EC 5.1.99.8). Catalysed by 7,8-dihydroneopterin aldolase/epimerase/oxygenase: folB.
  7,8-Dihydromonapterin => 5,6,7,8-Tetrahydromonapterin. 5,6,7,8-Tetrahydromonapterin + NADP+ <=> 7,8-Dihydromonapterin + NADPH + H+ (R11019, EC 1.5.1.50). Catalysed by dihydromonapterin reductase / dihydrofolate reductase: folM.
  Dihydrofolate <=> Folate. Dihydrofolate + NAD+ <=> Folate + NADH + H+ (R02235, EC 1.5.1.3). Catalysed by dihydrofolate reductase: LOY51_25645.
  Folate => Tetrahydrofolate. Tetrahydrofolate + 2 NAD+ <=> Folate + 2 NADH + 2 H+ (R00937, EC 1.5.1.3). Catalysed by dihydrofolate reductase: LOY51_25645.
  Tetrahydrofolate <=> THF-L-glutamate. ATP + Tetrahydrofolate + L-Glutamate <=> ADP + Orthophosphate + THF-L-glutamate (R00942, EC 6.3.2.17). Catalysed by dihydrofolate synthase / folylpolyglutamate synthase: folC.
  Folate => Tetrahydrofolate. Tetrahydrofolate + 2 NADP+ <=> Folate + 2 NADPH + 2 H+ (R00940, EC 1.5.1.3). Catalysed by dihydrofolate reductase: LOY51_25645.
  Dihydrofolate <=> Folate. Dihydrofolate + NADP+ <=> Folate + NADPH + H+ (R02236, EC 1.5.1.3). Catalysed by dihydrofolate reductase: LOY51_25645.
  Tetrahydrobiopterin => 4a-Hydroxytetrahydrobiopterin. L-Phenylalanine + Tetrahydrobiopterin + Oxygen <=> L-Tyrosine + 4a-Hydroxytetrahydrobiopterin (R07211, EC 1.14.16.1). Catalysed by phenylalanine-4-hydroxylase: phhA (LOY51_19755).
  4a-Hydroxytetrahydrobiopterin => Dihydrobiopterin. 4a-Hydroxytetrahydrobiopterin <=> Dihydrobiopterin + H2O (R04734, EC 4.2.1.96). Catalysed by 4a-hydroxytetrahydrobiopterin dehydratase: LOY51_19760.
  7,8-Dihydrobiopterin => Tetrahydrobiopterin. Tetrahydrobiopterin + NADP+ <=> 7,8-Dihydrobiopterin + NADPH + H+ (R11765, EC 1.5.1.3). Catalysed by dihydrofolate reductase: LOY51_25645.
  Molybdoenzyme molybdenum cofactor => Guanylyl molybdenum cofactor. Molybdoenzyme molybdenum cofactor + GTP <=> Guanylyl molybdenum cofactor + Diphosphate (R11581, EC 2.7.7.77). Catalysed by molybdenum cofactor guanylyltransferase: mobA (LOY51_14090).
  Molybdoenzyme molybdenum cofactor => Cytidylyl molybdenum cofactor. Molybdoenzyme molybdenum cofactor + CTP <=> Cytidylyl molybdenum cofactor + Diphosphate (R11582, EC 2.7.7.76). Catalysed by molybdenum cofactor cytidylyltransferase: LOY51_12815.
  Chorismate => 4-Amino-4-deoxychorismate. Chorismate + L-Glutamine <=> 4-Amino-4-deoxychorismate + L-Glutamate (R01716, EC 2.6.1.85). Catalysed by para-aminobenzoate synthetase component I: pabB (LOY51_09945).
  4-Amino-4-deoxychorismate => 4-Aminobenzoate. 4-Amino-4-deoxychorismate <=> 4-Aminobenzoate + Pyruvate (R05553, EC 4.1.3.38). Catalysed by 4-amino-4-deoxychorismate lyase: pabC (LOY51_08025).
  THF-polyglutamate <=> THF-polyglutamate. ATP + THF-polyglutamate(n) + L-Glutamate <=> ADP + Orthophosphate + THF-polyglutamate(n+1) (R04241, EC 6.3.2.17). Catalysed by dihydrofolate synthase / folylpolyglutamate synthase: folC.

Compounds on the reference map, across all species
GTP; Tetrahydrofolate; 5-Phospho-alpha-D-ribose 1-diphosphate; 4-Hydroxybenzoate; Chorismate; Glycolaldehyde; Dihydrobiopterin; Tetrahydrobiopterin; Dihydrofolate; Folate; 4-Aminobenzoate; Sepiapterin; Dihydropteroate; 5,6,7,8-Tetrahydromethanopterin; 6-(Hydroxymethyl)-7,8-dihydropterin; 2,5-Diamino-6-(5-phospho-D-ribosylamino)pyrimidin-4(3H)-one; Pyrimidodiazepine; 7,8-Dihydrobiopterin; THF-polyglutamate; 6-Pyruvoyltetrahydropterin; 6-Lactoyl-5,6,7,8-tetrahydropterin; 6-Hydroxymethyl-7,8-dihydropterin diphosphate; 7,8-Dihydroneopterin; 7,8-Dihydroneopterin 3'-triphosphate; Formamidopyrimidine nucleoside triphosphate; 2,5-Diaminopyrimidine nucleoside triphosphate; Molybdopterin; Dihydroneopterin phosphate; Neopterin; 7,8-Dihydromethanopterin; 2,5-Diamino-6-(5'-triphosphoryl-3',4'-trihydroxy-2'-oxopentyl)-amino-4-oxopyrimidine; Biopterin; THF-L-glutamate; 4-Amino-4-deoxychorismate; 4a-Hydroxytetrahydrobiopterin; 7-Cyano-7-carbaguanine; 7-Aminomethyl-7-carbaguanine; Molybdoenzyme molybdenum cofactor; Precursor Z; Tetrahydrosarcinapterin; Adenylated molybdopterin; Guanylyl molybdenum cofactor; 6-Carboxy-5,6,7,8-tetrahydropterin; 7-Carboxy-7-carbaguanine; L-threo-Tetrahydrobiopterin; 4-(beta-D-Ribofuranosyl)aniline 5'-phosphate; N-[(7,8-Dihydropterin-6-yl)methyl]-4-(beta-D-ribofuranosyl)aniline 5'-phosphate; 7,8-Dihydroneopterin 2'-phosphate; 7,8-Dihydroneopterin 2',3'-cyclic phosphate; 5,6,7,8-Tetrahydromonapterin; 7,8-Dihydromonapterin; 7,8-Dihydroxanthopterin; 7,8-Dihydromonapterin 3'-triphosphate; 4-(beta-D-Ribofuranosyl)phenol 5'-phosphate; (8S)-3',8-Cyclo-7,8-dihydroguanosine 5'-triphosphate; Cytidylyl molybdenum cofactor; Thio-molybdenum cofactor; 6-(1'-Hydroxy-2'-oxopropyl)-tetrahydropterin

Modules complete in this genome
  Molybdenum cofactor biosynthesis, GTP => molybdenum cofactor (M00880)
  PreQ1 biosynthesis, GTP => 7-Aminomethyl-7-deazaguanine (M00988)

Related pathways
  Purine metabolism; Benzoate degradation; Phenylalanine, tyrosine and tryptophan biosynthesis; One carbon pool by folate; Methane metabolism
